Regulon: Peaxi162Scf00305g00045 targets
Species: Petunia axillaris
Database: PlantRegMap
Method: promoter scan with the factor's binding motif, no further support

Genes with the motif in their promoter (832):
Peaxi162Scf01780g00003, Peaxi162Scf00004g00361, Peaxi162Scf00855g00229, Peaxi162Scf00010t00121, Peaxi162Scf00530g00218, Peaxi162Scf00595g00424, Peaxi162Scf00376g00130, Peaxi162Scf00552g00012, Peaxi162Scf00016g00250, Peaxi162Scf00000g00503, Peaxi162Scf00040g00315, Peaxi162Scf00722g00034, Peaxi162Scf00316g00328, Peaxi162Scf00944g00031, Peaxi162Scf00129g01628, Peaxi162Scf00071g00324, Peaxi162Scf00616g00316, Peaxi162Scf00192g01119, Peaxi162Scf03596g00005, Peaxi162Scf00362g01047, Peaxi162Scf01067g00113, Peaxi162Scf00001g10221, Peaxi162Scf00876g10023, Peaxi162Scf00235g00720, Peaxi162Scf00014g00222,
Peaxi162Scf00001g04232, Peaxi162Scf00066g00130, Peaxi162Scf00008g01920, Peaxi162Scf01092g00113, Peaxi162Scf00347g00820, Peaxi162Scf01356g00004, Peaxi162Scf00473g00021, Peaxi162Scf00149g00222, Peaxi162Scf00182g00119, Peaxi162Scf00015g00446, Peaxi162Scf00241g00008, Peaxi162Scf00002g00514, Peaxi162Scf00192g01411, Peaxi162Scf00222g00329, Peaxi162Scf00032g01118, Peaxi162Scf00076g00118, Peaxi162Scf00047g02333, Peaxi162Scf00078g00144, Peaxi162Scf00036g00318, Peaxi162Scf00003g01818, Peaxi162Scf00444g00018, Peaxi162Scf00167g00092, Peaxi162Scf00390g00128, Peaxi162Scf00001g00124, Peaxi162Scf00535g00321,
Peaxi162Scf00474g00416, Peaxi162Scf00192g00168, Peaxi162Scf00760g00324, Peaxi162Scf01434g00014, Peaxi162Scf00179g00314, Peaxi162Scf00185g00039, Peaxi162Scf00820g00116, Peaxi162Scf00011g00820, Peaxi162Scf00074g00542, Peaxi162Scf00033g02834, Peaxi162Scf00542g00315, Peaxi162Scf00457g00044, Peaxi162Scf00165g00213, Peaxi162Scf00547g00069, Peaxi162Scf00033g00121, Peaxi162Scf00163t00171, Peaxi162Scf00215g00510, Peaxi162Scf00020g01614, Peaxi162Scf01479g00013, Peaxi162Scf00084g00716, Peaxi162Scf00465g00015, Peaxi162Scf00386g00922, Peaxi162Scf00980g00014, Peaxi162Scf01560g00012, Peaxi162Scf00041g00433,
Peaxi162Scf12724g00016, Peaxi162Scf00178g00132, Peaxi162Scf00032g00064, Peaxi162Scf00016g02034, Peaxi162Scf00370g00062, Peaxi162Scf00434g00017, Peaxi162Scf00071g01213, Peaxi162Scf00075g00074, Peaxi162Scf00016g01220, Peaxi162Scf00231g01117, Peaxi162Scf00017g02310, Peaxi162Scf00801g00219, Peaxi162Scf00583g00121, Peaxi162Scf00006g03911, Peaxi162Scf00074g00621, Peaxi162Scf00389g00942, Peaxi162Scf00328g00724, Peaxi162Scf00700g00340, Peaxi162Scf00618g00531, Peaxi162Scf00946g00053, Peaxi162Scf00164g01413, Peaxi162Scf00150g00001, Peaxi162Scf00111g01457, Peaxi162Scf00132g00081, Peaxi162Scf00045g01334,
Peaxi162Scf00339g01122, Peaxi162Scf00444g00531, Peaxi162Scf00391g00715, Peaxi162Scf00225g00424, Peaxi162Scf00592g00452, Peaxi162Scf00814g00229, Peaxi162Scf00207g01539, Peaxi162Scf00517g00062, Peaxi162Scf00454g10013, Peaxi162Scf00039g01118, Peaxi162Scf00098g00112, Peaxi162Scf00078g00733, Peaxi162Scf01097g00002, Peaxi162Scf00029g00007, Peaxi162Scf01431t00001, Peaxi162Scf00892g00121, Peaxi162Scf00344g01811, Peaxi162Scf00083t00151, Peaxi162Scf00481g00619, Peaxi162Scf00543g00012, Peaxi162Scf00412g00015, Peaxi162Scf00437g00326, Peaxi162Scf00016g01531, Peaxi162Scf00138g01512, Peaxi162Scf00406g00134,
Peaxi162Scf00914g00016, Peaxi162Scf00138g00012, Peaxi162Scf00648g00024, Peaxi162Scf00569g00013, Peaxi162Scf00450g00007, Peaxi162Scf00038g02520, Peaxi162Scf01132g00342, Peaxi162Scf00560g00129, Peaxi162Scf00188g00624, Peaxi162Scf00855g00017, Peaxi162Scf00319g00310, Peaxi162Scf00128g00825, Peaxi162Scf01160g00150, Peaxi162Scf00318g00725, Peaxi162Scf00007g00164, Peaxi162Scf00037g01514, Peaxi162Scf00052g00119, Peaxi162Scf00362g00335, Peaxi162Scf00228g00099, Peaxi162Scf00047g00517, Peaxi162Scf00032g00171, Peaxi162Scf00057g00012, Peaxi162Scf00437g00026, Peaxi162Scf00673g00448, Peaxi162Scf00776g00213,
Peaxi162Scf00211g00310, Peaxi162Scf00316g00329, Peaxi162Scf00683g00158, Peaxi162Scf00341g00012, Peaxi162Scf00132g00229, Peaxi162Scf00204g00620, Peaxi162Scf01228g00005, Peaxi162Scf00100g00091, Peaxi162Scf00263g00110, Peaxi162Scf00047g00126, Peaxi162Scf00256g00093, Peaxi162Scf00036g02217, Peaxi162Scf00109g00310, Peaxi162Scf00015g00098, Peaxi162Scf00575g00039, Peaxi162Scf00271g00618, Peaxi162Scf00268g01125, Peaxi162Scf00406g00023, Peaxi162Scf00310g00082, Peaxi162Scf00083g00516, Peaxi162Scf00608g00211, Peaxi162Scf00003g05235, Peaxi162Scf00134g02029, Peaxi162Scf00167g01124, Peaxi162Scf00978g00427,
Peaxi162Scf00485g00037, Peaxi162Scf00081g01223, Peaxi162Scf00274g00351, Peaxi162Scf00232g00091, Peaxi162Scf00010g01615, Peaxi162Scf00981g00021, Peaxi162Scf00011g00157, Peaxi162Scf00220g00315, Peaxi162Scf00594g00524, Peaxi162Scf01366g00017, Peaxi162Scf00118g00149, Peaxi162Scf00683g00340, Peaxi162Scf00192g01118, Peaxi162Scf01060g00143, Peaxi162Scf01081g00015, Peaxi162Scf00247g00617, Peaxi162Scf00073g10232, Peaxi162Scf00004g01815, Peaxi162Scf01221g00029, Peaxi162Scf00819g00414, Peaxi162Scf00305g00616, Peaxi162Scf00064g00139, Peaxi162Scf00068g00110, Peaxi162Scf00684g00033, Peaxi162Scf00098g00814,
Peaxi162Scf00043g00132, Peaxi162Scf00201g00004, Peaxi162Scf00571g00054, Peaxi162Scf00476g00051, Peaxi162Scf00019g00411, Peaxi162Scf00067g00026, Peaxi162Scf01198g00213, Peaxi162Scf01056g00119, Peaxi162Scf00000g00029, Peaxi162Scf00035g02915, Peaxi162Scf00166g00636, Peaxi162Scf01338g00001, Peaxi162Scf00538g00614, Peaxi162Scf00027g00138, Peaxi162Scf00086g00125, Peaxi162Scf00939g00212, Peaxi162Scf00330g00310, Peaxi162Scf00367g00410, Peaxi162Scf00553g00538, Peaxi162Scf01294g00227, Peaxi162Scf00518g00318, Peaxi162Scf00003g05238, Peaxi162Scf00534t00061, Peaxi162Scf00964g00025, Peaxi162Scf00038g00714,
Peaxi162Scf00164g01414, Peaxi162Scf00933g00213, Peaxi162Scf00064g00828, Peaxi162Scf00069g00510, Peaxi162Scf00157g01644, Peaxi162Scf00450g00859, Peaxi162Scf00021g00161, Peaxi162Scf00285g00512, Peaxi162Scf00393g00047, Peaxi162Scf00011g01425, Peaxi162Scf00342g01012, Peaxi162Scf00171g00036, Peaxi162Scf00541g00613, Peaxi162Scf00096g00084, Peaxi162Scf00141g00107, Peaxi162Scf00109g00112, Peaxi162Scf00377g00210, Peaxi162Scf00003g04840, Peaxi162Scf00517g00314, Peaxi162Scf01227g00007, Peaxi162Scf00286g00530, Peaxi162Scf00351g00121, Peaxi162Scf00504g00001, Peaxi162Scf00016g02252, Peaxi162Scf01022g00331,
Peaxi162Scf00163t00172, Peaxi162Scf00103g00114, Peaxi162Scf00008g02313, Peaxi162Scf00086g02522, Peaxi162Scf00231g00320, Peaxi162Scf00706g00121, Peaxi162Scf00147g00613, Peaxi162Scf00123g00096, Peaxi162Scf01346g00018, Peaxi162Scf00231g00617, Peaxi162Scf00564g00214, Peaxi162Scf00635g00921, Peaxi162Scf00853g00435, Peaxi162Scf00146g00514, Peaxi162Scf00395g00713, Peaxi162Scf01257g00004, Peaxi162Scf00670g00216, Peaxi162Scf01340g00216, Peaxi162Scf00205g01127, Peaxi162Scf00921g00121, Peaxi162Scf00105g01417, Peaxi162Scf00078g00543, Peaxi162Scf01124g00121, Peaxi162Scf00423g00219, Peaxi162Scf10194g00001,
Peaxi162Scf00460g00085, Peaxi162Scf00222g00023, Peaxi162Scf00459g00837, Peaxi162Scf00556g00035, Peaxi162Scf00020g00088, Peaxi162Scf01150g00024, Peaxi162Scf00192g00022, Peaxi162Scf00178g00015, Peaxi162Scf01038g00146, Peaxi162Scf00114g00117, Peaxi162Scf00003g01724, Peaxi162Scf00915g00252, Peaxi162Scf00250g00029, Peaxi162Scf00756g00005, Peaxi162Scf00001g00427, Peaxi162Scf00652g00122, Peaxi162Scf00013g03114, Peaxi162Scf00564g00024, Peaxi162Scf00444g00130, Peaxi162Scf00993g00343, Peaxi162Scf00332g00112, Peaxi162Scf00032g00420, Peaxi162Scf00227g00213, Peaxi162Scf00684g00327, Peaxi162Scf00060g02217,
Peaxi162Scf00785g00316, Peaxi162Scf00727g00003, Peaxi162Scf00399g00714, Peaxi162Scf00222g01022, Peaxi162Scf00045g02010, Peaxi162Scf00434g00218, Peaxi162Scf00398g00919, Peaxi162Scf00362g01044, Peaxi162Scf00979g00022, Peaxi162Scf00045g01531, Peaxi162Scf00035t00162, Peaxi162Scf00344g00056, Peaxi162Scf00068g01810, Peaxi162Scf00583g00119, Peaxi162Scf00975g00016, Peaxi162Scf00023g00721, Peaxi162Scf01112g00129, Peaxi162Scf00100g00124, Peaxi162Scf00362g00925, Peaxi162Scf00011g00045, Peaxi162Scf00481g00322, Peaxi162Scf00003g05241, Peaxi162Scf00003g00316, Peaxi162Scf00828g00116, Peaxi162Scf00471g00071,
Peaxi162Scf00001g00231, Peaxi162Scf00443g00029, Peaxi162Scf00031g00823, Peaxi162Scf00228g00020, Peaxi162Scf00180g00711, Peaxi162Scf01313g10029, Peaxi162Scf00643g00536, Peaxi162Scf01073g00115, Peaxi162Scf00316g00049, Peaxi162Scf00063g02322, Peaxi162Scf00038g01243, Peaxi162Scf00241g00032, Peaxi162Scf00209g00719, Peaxi162Scf00882g00012, Peaxi162Scf00461g00310, Peaxi162Scf00299g00850, Peaxi162Scf00407g00056, Peaxi162Scf00029g00152, Peaxi162Scf00097g00171, Peaxi162Scf00352g01023, Peaxi162Scf00801t00052, Peaxi162Scf00132g00233, Peaxi162Scf00071g00941, Peaxi162Scf00459g00084, Peaxi162Scf00270g00520,
Peaxi162Scf01336g00018, Peaxi162Scf00195g00835, Peaxi162Scf00124g01420, Peaxi162Scf00228g00615, Peaxi162Scf00117g00094, Peaxi162Scf00393g00066, Peaxi162Scf00702g00048, Peaxi162Scf00488g00074, Peaxi162Scf00026g00187, Peaxi162Scf00318g00024, Peaxi162Scf41243g00006, Peaxi162Scf00228g00913, Peaxi162Scf01054g00016, Peaxi162Scf00952g00314, Peaxi162Scf01294g00240, Peaxi162Scf00023g00823, Peaxi162Scf00076g00117, Peaxi162Scf00314g00086, Peaxi162Scf02108g00011, Peaxi162Scf00107g02024, Peaxi162Scf00301g01111, Peaxi162Scf00145g01214, Peaxi162Scf00282g00133, Peaxi162Scf00025g00313, Peaxi162Scf00198g00411,
Peaxi162Scf00017g00101, Peaxi162Scf00149g00117, Peaxi162Scf00555g00211, Peaxi162Scf00039g00117, Peaxi162Scf00160g01753, Peaxi162Scf00618t00001, Peaxi162Scf00528g00045, Peaxi162Scf00145g01311, Peaxi162Scf00038g02432, Peaxi162Scf00472g00079, Peaxi162Scf00466g00002, Peaxi162Scf00002g02218, Peaxi162Scf00658g00638, Peaxi162Scf00182g00112, Peaxi162Scf00558g00217, Peaxi162Scf00959g00318, Peaxi162Scf00033g00919, Peaxi162Scf00064g01132, Peaxi162Scf00172g00071, Peaxi162Scf00409g00093, Peaxi162Scf00403g00840, Peaxi162Scf00230g00038, Peaxi162Scf00856g00324, Peaxi162Scf00276g00312, Peaxi162Scf00000g00801,
Peaxi162Scf00451g00722, Peaxi162Scf00015g00244, Peaxi162Scf00016g00231, Peaxi162Scf00160g00912, Peaxi162Scf00992g00312, Peaxi162Scf01024g00007, Peaxi162Scf00947g00116, Peaxi162Scf00128g01742, Peaxi162Scf00597g00824, Peaxi162Scf00519g00043, Peaxi162Scf00610g00361, Peaxi162Scf00159g00820, Peaxi162Scf00032g00067, Peaxi162Scf00016g02023, Peaxi162Scf00794g00016, Peaxi162Scf01208g00142, Peaxi162Scf00045g01332, Peaxi162Scf00526g00073, Peaxi162Scf00198g00414, Peaxi162Scf00305g00106, Peaxi162Scf00209g00937, Peaxi162Scf01075g00113, Peaxi162Scf00134g00613, Peaxi162Scf00017g03254, Peaxi162Scf00013g00440,
Peaxi162Scf00281g00094, Peaxi162Scf00009g00102, Peaxi162Scf01157g00311, Peaxi162Scf00137g01111, Peaxi162Scf01336g00122, Peaxi162Scf00941g00014, Peaxi162Scf00262g01517, Peaxi162Scf01530g00032, Peaxi162Scf00119g00015, Peaxi162Scf00237g00072, Peaxi162Scf00374g00417, Peaxi162Scf00117g00142, Peaxi162Scf00128g00538, Peaxi162Scf03596g00007, Peaxi162Scf00129g01670, Peaxi162Scf00032g01117, Peaxi162Scf00052g02011, Peaxi162Scf00067g00252, Peaxi162Scf00351g00051, Peaxi162Scf00362g00143, Peaxi162Scf00194g00002, Peaxi162Scf00168g00147, Peaxi162Scf00344g00189, Peaxi162Scf00303g01114, Peaxi162Scf00032g00422,
Peaxi162Scf01446g00005, Peaxi162Scf00100g00017, Peaxi162Scf01276g00047, Peaxi162Scf00055g02414, Peaxi162Scf47975g00003, Peaxi162Scf00399g00066, Peaxi162Scf00087g00149, Peaxi162Scf00406g01118, Peaxi162Scf00286g00532, Peaxi162Scf00170g00123, Peaxi162Scf00076g00031, Peaxi162Scf00399g00924, Peaxi162Scf00149g00075, Peaxi162Scf00132g00024, Peaxi162Scf00040g00031, Peaxi162Scf00141g00924, Peaxi162Scf00015g00637, Peaxi162Scf00207g00045, Peaxi162Scf00383t00032, Peaxi162Scf00623g00041, Peaxi162Scf00402g00936, Peaxi162Scf00008g00021, Peaxi162Scf00170g01227, Peaxi162Scf00647g00318, Peaxi162Scf00129g01630,
Peaxi162Scf00781t00041, Peaxi162Scf00760g00110, Peaxi162Scf00039g01626, Peaxi162Scf00789t00041, Peaxi162Scf00005g04511, Peaxi162Scf00074g01737, Peaxi162Scf00329g00054, Peaxi162Scf00015g00527, Peaxi162Scf00003g02840, Peaxi162Scf00348g00517, Peaxi162Scf02201g00003, Peaxi162Scf00619g00911, Peaxi162Scf00062g02315, Peaxi162Scf00087t00131, Peaxi162Scf00642g00038, Peaxi162Scf00368g00121, Peaxi162Scf00048g00136, Peaxi162Scf00944g00023, Peaxi162Scf00883g01014, Peaxi162Scf00270g00519, Peaxi162Scf00274g00846, Peaxi162Scf00661t00001, Peaxi162Scf00235g00010, Peaxi162Scf00246g00096, Peaxi162Scf00628g00065,
Peaxi162Scf00227g00019, Peaxi162Scf00393g00010, Peaxi162Scf00684g00015, Peaxi162Scf00652g00013, Peaxi162Scf00102g00730, Peaxi162Scf01038t00011, Peaxi162Scf01310g00029, Peaxi162Scf00008g02524, Peaxi162Scf00404g00115, Peaxi162Scf00009g00433, Peaxi162Scf00016g01946, Peaxi162Scf00252g00310, Peaxi162Scf01324g00212, Peaxi162Scf01010g00218, Peaxi162Scf00282g00137, Peaxi162Scf01901g00005, Peaxi162Scf00159g01649, Peaxi162Scf00038g00727, Peaxi162Scf00057t00261, Peaxi162Scf00760g00025, Peaxi162Scf00113g00036, Peaxi162Scf00062g01418, Peaxi162Scf00434g00510, Peaxi162Scf00129g01671, Peaxi162Scf01208g00135,
Peaxi162Scf00045g02038, Peaxi162Scf00038g02243, Peaxi162Scf00713g00018, Peaxi162Scf00321g00216, Peaxi162Scf00362g00447, Peaxi162Scf00038g01442, Peaxi162Scf00454g00001, Peaxi162Scf00330g01114, Peaxi162Scf00845g00022, Peaxi162Scf00227g00011, Peaxi162Scf00011g00359, Peaxi162Scf00213g01420, Peaxi162Scf00853g00029, Peaxi162Scf00689g00054, Peaxi162Scf00102g01855, Peaxi162Scf00169g00625, Peaxi162Scf00159g00038, Peaxi162Scf00684g00421, Peaxi162Scf00463g10014, Peaxi162Scf00062g00072, Peaxi162Scf00474g00312, Peaxi162Scf00418g00114, Peaxi162Scf00402g00931, Peaxi162Scf00097g02012, Peaxi162Scf00760g00022,
Peaxi162Scf00119t00062, Peaxi162Scf00353g00013, Peaxi162Scf00183g01421, Peaxi162Scf00119g00623, Peaxi162Scf00082g00025, Peaxi162Scf00202g00034, Peaxi162Scf00878g00012, Peaxi162Scf00128g01746, Peaxi162Scf00050g01910, Peaxi162Scf00114g00812, Peaxi162Scf00008g04610, Peaxi162Scf00517g00625, Peaxi162Scf00702g00617, Peaxi162Scf00030g01715, Peaxi162Scf00716g00522, Peaxi162Scf00045g00159, Peaxi162Scf00328g00523, Peaxi162Scf00064g01432, Peaxi162Scf00690g00121, Peaxi162Scf00182g00014, Peaxi162Scf00015t00151, Peaxi162Scf01533g00027, Peaxi162Scf00494g00088, Peaxi162Scf00032g00233, Peaxi162Scf00135g00213,
Peaxi162Scf00071g00438, Peaxi162Scf00535g00734, Peaxi162Scf00719g00032, Peaxi162Scf00000g02710, Peaxi162Scf00049g00019, Peaxi162Scf01479g00012, Peaxi162Scf00391g00048, Peaxi162Scf00135t00011, Peaxi162Scf00074g00138, Peaxi162Scf00434g00624, Peaxi162Scf00412g00712, Peaxi162Scf00362g00249, Peaxi162Scf01650g00048, Peaxi162Scf00390g00225, Peaxi162Scf00291t00091, Peaxi162Scf00034g00114, Peaxi162Scf00390g10026, Peaxi162Scf00641g00318, Peaxi162Scf00820g00006, Peaxi162Scf00060g00027, Peaxi162Scf00389g00422, Peaxi162Scf00255g00321, Peaxi162Scf00016t00151, Peaxi162Scf00747g00122, Peaxi162Scf00019g02117,
Peaxi162Scf01024g00325, Peaxi162Scf00071g00937, Peaxi162Scf00297g01027, Peaxi162Scf00460g00005, Peaxi162Scf00069g01736, Peaxi162Scf00494g00089, Peaxi162Scf00154g00930, Peaxi162Scf00185g00823, Peaxi162Scf00025g01317, Peaxi162Scf00218g00813, Peaxi162Scf00220g00211, Peaxi162Scf00129g01632, Peaxi162Scf00781g00211, Peaxi162Scf00036g10015, Peaxi162Scf00452g00120, Peaxi162Scf00458g00318, Peaxi162Scf00611g00316, Peaxi162Scf00700g00067, Peaxi162Scf00310g00515, Peaxi162Scf00129g00633, Peaxi162Scf00009g00526, Peaxi162Scf00009g00434, Peaxi162Scf00019g00142, Peaxi162Scf00592g00443, Peaxi162Scf00126t00072,
Peaxi162Scf00124g00149, Peaxi162Scf01324g00249, Peaxi162Scf00034g00246, Peaxi162Scf00066g00717, Peaxi162Scf00045g00146, Peaxi162Scf01312g00068, Peaxi162Scf00304g01115, Peaxi162Scf00018g00104, Peaxi162Scf00027g02616, Peaxi162Scf00286g01045, Peaxi162Scf00033g02825, Peaxi162Scf00038g00118, Peaxi162Scf00527g00063, Peaxi162Scf00433g00112, Peaxi162Scf00045g02037, Peaxi162Scf00445g00064, Peaxi162Scf00274g00343, Peaxi162Scf00887g00014, Peaxi162Scf01324g00211, Peaxi162Scf00041g00213, Peaxi162Scf01186g00003, Peaxi162Scf01115g00111, Peaxi162Scf00004g04217, Peaxi162Scf00463g00324, Peaxi162Scf00167t00041,
Peaxi162Scf00631g00410, Peaxi162Scf00481g00018, Peaxi162Scf00035g00414, Peaxi162Scf00152g00245, Peaxi162Scf00790g00013, Peaxi162Scf00344g02015, Peaxi162Scf00039t00041, Peaxi162Scf00087g00093, Peaxi162Scf00032g00191, Peaxi162Scf00408g00416, Peaxi162Scf00011g00034, Peaxi162Scf00835g00312, Peaxi162Scf00252g00228, Peaxi162Scf00945g00123, Peaxi162Scf00932t00011, Peaxi162Scf00040g00245, Peaxi162Scf00854t00041, Peaxi162Scf00310g00083, Peaxi162Scf00147g00136, Peaxi162Scf00088g01010, Peaxi162Scf00025g01315, Peaxi162Scf00336g00172, Peaxi162Scf00017g00911, Peaxi162Scf00483g00027, Peaxi162Scf00002g00074,
Peaxi162Scf00062g02314, Peaxi162Scf00016g02329, Peaxi162Scf00536g00915, Peaxi162Scf00017g03277, Peaxi162Scf00232g00416, Peaxi162Scf00022g00047, Peaxi162Scf00280g00088, Peaxi162Scf01185g00025, Peaxi162Scf00238g00714, Peaxi162Scf00015g02613, Peaxi162Scf00213g00124, Peaxi162Scf00460g00053, Peaxi162Scf00451g00332, Peaxi162Scf00928g00129, Peaxi162Scf00047g00519, Peaxi162Scf00030g00132, Peaxi162Scf00009g00421, Peaxi162Scf00074g01710, Peaxi162Scf00272t00081, Peaxi162Scf00195g01223, Peaxi162Scf00129g01336, Peaxi162Scf00171g00525, Peaxi162Scf00658g00029, Peaxi162Scf00029g00173, Peaxi162Scf00231g00333,
Peaxi162Scf00081g01515, Peaxi162Scf00819g00039, Peaxi162Scf00189g00313, Peaxi162Scf00423g00512, Peaxi162Scf01087g00125, Peaxi162Scf00013g00007, Peaxi162Scf00060g00434, Peaxi162Scf00814g00242, Peaxi162Scf00026g00055, Peaxi162Scf00496g00084, Peaxi162Scf00976g00113, Peaxi162Scf00683g00453, Peaxi162Scf00620g00026, Peaxi162Scf00391g00531, Peaxi162Scf00003g02545, Peaxi162Scf00068g02515, Peaxi162Scf00394g00714, Peaxi162Scf00010g00147, Peaxi162Scf00316g00521, Peaxi162Scf00032g00419, Peaxi162Scf00015g00005, Peaxi162Scf00297g00213, Peaxi162Scf00424g00516, Peaxi162Scf00230g00099, Peaxi162Scf00382g00067,
Peaxi162Scf00038g02240, Peaxi162Scf00032g00282, Peaxi162Scf02095g00009, Peaxi162Scf00689g00559, Peaxi162Scf00463g00052, Peaxi162Scf00338g00230, Peaxi162Scf00853g00215, Peaxi162Scf00191g10112, Peaxi162Scf00124g01514, Peaxi162Scf00045g01932, Peaxi162Scf00786g00125, Peaxi162Scf00376g00822, Peaxi162Scf00299g00717, Peaxi162Scf00020g00162, Peaxi162Scf00463g00035, Peaxi162Scf00475g00004, Peaxi162Scf00268g00117, Peaxi162Scf01312g00058, Peaxi162Scf00128g01010, Peaxi162Scf00038g00920, Peaxi162Scf00004g00138, Peaxi162Scf00030g00052, Peaxi162Scf00108g00811, Peaxi162Scf00296g00029, Peaxi162Scf00253g00142,
Peaxi162Scf03057g00005, Peaxi162Scf00673g00034, Peaxi162Scf00003t00391, Peaxi162Scf00406g00236, Peaxi162Scf00037g00325, Peaxi162Scf00299g00234, Peaxi162Scf00347g00919, Peaxi162Scf00946g00052, Peaxi162Scf00073g02029, Peaxi162Scf00004g00224, Peaxi162Scf00213g00940, Peaxi162Scf00240t00122, Peaxi162Scf00646g00004, Peaxi162Scf82632g00002, Peaxi162Scf00064g01629, Peaxi162Scf00266g00068, Peaxi162Scf00146g00614, Peaxi162Scf00285g00443, Peaxi162Scf00420g00346, Peaxi162Scf00268g01424, Peaxi162Scf00767g00418, Peaxi162Scf00305g00412, Peaxi162Scf00150g10111, Peaxi162Scf00491g00038, Peaxi162Scf00013g00838,
Peaxi162Scf00103g01212, Peaxi162Scf00736g00425, Peaxi162Scf00710g00013, Peaxi162Scf00017g02422, Peaxi162Scf00695g00215, Peaxi162Scf00091g01310, Peaxi162Scf00016g00923, Peaxi162Scf00049g01318, Peaxi162Scf00147g00710, Peaxi162Scf00924g00010, Peaxi162Scf00229g01515, Peaxi162Scf00462g00065, Peaxi162Scf00332g00434, Peaxi162Scf00889g00229, Peaxi162Scf00460g00045, Peaxi162Scf00235g00724, Peaxi162Scf00015t00081, Peaxi162Scf01442g00009, Peaxi162Scf00936g00219, Peaxi162Scf00147g00102, Peaxi162Scf00541g00113, Peaxi162Scf00782g00412, Peaxi162Scf00003g01221, Peaxi162Scf00072g00222, Peaxi162Scf01184g00135,
Peaxi162Scf00357g00086, Peaxi162Scf01550g00012, Peaxi162Scf01030g00119, Peaxi162Scf00133g00171, Peaxi162Scf00020g00013, Peaxi162Scf00475g00416, Peaxi162Scf00529g00012, Peaxi162Scf00378g00084, Peaxi162Scf03301t00001, Peaxi162Scf00635g00716, Peaxi162Scf00016g00136, Peaxi162Scf00152g00934, Peaxi162Scf00340g00061, Peaxi162Scf00209g00017, Peaxi162Scf00100g00020, Peaxi162Scf01132g00321, Peaxi162Scf01220g00002, Peaxi162Scf00207g00046, Peaxi162Scf00254g00104, Peaxi162Scf01414g00014, Peaxi162Scf00288g00096, Peaxi162Scf00299g00310, Peaxi162Scf00474g00519, Peaxi162Scf00540g00008, Peaxi162Scf00038g02237,
Peaxi162Scf00179g00715, Peaxi162Scf00100g00513, Peaxi162Scf00286g01030, Peaxi162Scf00213g00119, Peaxi162Scf00082g00120, Peaxi162Scf00017g01725, Peaxi162Scf00519g00314
